Pathway: calcium/calcium-mediated signaling pathway
Species: Heterocephalus glaber
Database: Rat Genome Database Pathway Ontology annotations
Description: Calcium signaling impacts on a large and diverse spectrum of cellular processes such as gene expression and cell death, proliferation, muscle contraction and energy metabolism, learning, memory and synaptic plasticity. Calcium acts in signal transduction as a first as well as a second messenger. Calcium transport, which controls and maintains the calcium gradient, and calcium signaling, which the gradient promotes, are inextricably connected in the fabric of calcium homeostasis.
Identifier: PW:0001140
Parent terms: is a signaling pathway; part of calcium homeostasis pathway
Child terms with annotated genes: calcium/calmodulin dependent signaling pathway (37); calcium signaling pathway via the calcium-sensing receptor (12)
Evidence codes: ISO sequence orthology

Genes annotated directly (86):
- Atp2a1 (ATPase sarcoplasmic/endoplasmic reticulum Ca2+ transporting 1): ISO PMID:19789383
- Atp2a2 (ATPase sarcoplasmic/endoplasmic reticulum Ca2+ transporting 2): ISO PMID:19789383
- Atp2a3 (ATPase sarcoplasmic/endoplasmic reticulum Ca2+ transporting 3): ISO PMID:19789383
- Atp2b1 (ATPase plasma membrane Ca2+ transporting 1): ISO PMID:19789383
- Atp2b2 (ATPase plasma membrane Ca2+ transporting 2): ISO PMID:19789383
- Atp2b3 (ATPase plasma membrane Ca2+ transporting 3): ISO PMID:19789383
- Atp2b4 (ATPase plasma membrane Ca2+ transporting 4): ISO PMID:19789383
- Atp2c1 (ATPase secretory pathway Ca2+ transporting 1): ISO PMID:19789383
- Atp2c2 (ATPase secretory pathway Ca2+ transporting 2): ISO PMID:19789383
- Cabp1 (calcium binding protein 1): ISO PMID:20668007
- Cabp2 (calcium binding protein 2): ISO PMID:20668007
- Cacna1a (calcium voltage-gated channel subunit alpha1 A): ISO PMID:21746798
- Cacna1b (calcium voltage-gated channel subunit alpha1 B): ISO PMID:21746798
- Cacna1c (calcium voltage-gated channel subunit alpha1 C): ISO PMID:21746798
- Cacna1d (calcium voltage-gated channel subunit alpha1 D): ISO PMID:21746798
- Cacna1e (calcium voltage-gated channel subunit alpha1 E): ISO PMID:21746798
- Cacna1f (calcium voltage-gated channel subunit alpha1 F): ISO PMID:21746798
- Cacna1g (calcium voltage-gated channel subunit alpha1 G): ISO PMID:21746798
- Cacna1h (calcium voltage-gated channel subunit alpha1 H): ISO PMID:21746798
- Cacna1i (calcium voltage-gated channel subunit alpha1 I): ISO PMID:21746798
- Cacna1s (calcium voltage-gated channel subunit alpha1 S): ISO PMID:21746798
- Cacnb1 (calcium voltage-gated channel auxiliary subunit beta 1): ISO PMID:21746798
- Cacnb2 (calcium voltage-gated channel auxiliary subunit beta 2): ISO PMID:21746798
- Cacnb3 (calcium voltage-gated channel auxiliary subunit beta 3): ISO PMID:21746798
- Cacnb4 (calcium voltage-gated channel auxiliary subunit beta 4): ISO PMID:21746798
- Calb1 (calbindin 1): ISO PMID:20943758
- Calb2 (calbindin 2): ISO PMID:20943758
- Calm1 (calmodulin 1): ISO PMID:10884684
- Calm2 (calmodulin 2): ISO PMID:10884684
- Calm3 (calmodulin 3): ISO PMID:10884684
- Calr (calreticulin): ISO PMID:20356453
- Casq1 (calsequestrin 1): ISO PMID:20356453
- Casq2 (calsequestrin 2): ISO PMID:20356453
- Cnga1 (cyclic nucleotide gated channel subunit alpha 1): ISO PMID:22435804
- Cnga2 (cyclic nucleotide gated channel subunit alpha 2): ISO PMID:22435804
- Cnga3 (cyclic nucleotide gated channel subunit alpha 3): ISO PMID:22435804
- Cnga4 (cyclic nucleotide gated channel subunit alpha 4): ISO PMID:22435804
- Cngb1 (cyclic nucleotide gated channel subunit beta 1): ISO PMID:22435804
- Cngb3 (cyclic nucleotide gated channel subunit beta 3): ISO PMID:22435804
- Guca1b (guanylate cyclase activator 1B): ISO PMID:20668007
- Guca2b (guanylate cyclase activator 2B): ISO PMID:20668007
- Itpr1 (inositol 1,4,5-trisphosphate receptor type 1): ISO PMID:19133301
- Itpr2 (inositol 1,4,5-trisphosphate receptor type 2): ISO PMID:19133301
- Itpr3 (inositol 1,4,5-trisphosphate receptor type 3): ISO PMID:19133301
- Kcnip1 (potassium voltage-gated channel interacting protein 1): ISO PMID:20668007
- Kcnip2 (potassium voltage-gated channel interacting protein 2): ISO PMID:20668007
- Kcnip3 (potassium voltage-gated channel interacting protein 3): ISO PMID:20668007
- Kcnip4 (potassium voltage-gated channel interacting protein 4): ISO PMID:20668007
- Kcnn1 (potassium calcium-activated channel subfamily N member 1): ISO PMID:21942705
- Kcnn2 (potassium calcium-activated channel subfamily N member 2): ISO PMID:21942705
- Kcnn3 (potassium calcium-activated channel subfamily N member 3): ISO PMID:21942705
- Kcnn4 (potassium calcium-activated channel subfamily N member 4): ISO PMID:21942705
- LOC101699660 (calcium release-activated calcium channel protein 1): ISO PMID:22914293
- LOC101717032 (transient receptor potential cation channel subfamily V member 6): ISO PMID:20716668
- Mcoln1 (mucolipin TRP cation channel 1): ISO PMID:20716668
- Mcu (mitochondrial calcium uniporter): ISO PMID:22850819
- Ncs1 (neuronal calcium sensor 1): ISO PMID:20668007
- Ocm (oncomodulin): ISO PMID:20943758
- Orai2 (ORAI calcium release-activated calcium modulator 2): ISO PMID:22914293
- Orai3 (ORAI calcium release-activated calcium modulator 3): ISO PMID:22914293
- Pvalb (parvalbumin): ISO PMID:20943758
- Rcvrn (recoverin): ISO PMID:20668007
- Ryr1 (ryanodine receptor 1): ISO PMID:20961976
- Ryr2 (ryanodine receptor 2): ISO PMID:20961976
- Ryr3 (ryanodine receptor 3): ISO PMID:20961976
- S100a1 (S100 calcium binding protein A1): ISO PMID:16129693
- S100a4 (S100 calcium binding protein A4): ISO PMID:17964289
- S100b (S100 calcium binding protein B): ISO PMID:17964289
- S100g (S100 calcium binding protein G): ISO PMID:20943758
- Slc24a1 (solute carrier family 24 member 1): ISO PMID:17716241
- Slc24a2 (solute carrier family 24 member 2): ISO PMID:17716241
- Slc24a3 (solute carrier family 24 member 3): ISO PMID:17716241
- Slc24a4 (solute carrier family 24 member 4): ISO PMID:17716241
- Slc24a5 (solute carrier family 24 member 5): ISO PMID:17716241
- Slc8a1 (solute carrier family 8 member A1): ISO PMID:17716241
- Slc8a2 (solute carrier family 8 member A2): ISO PMID:17716241
- Slc8a3 (solute carrier family 8 member A3): ISO PMID:17716241
- Slc8b1 (solute carrier family 8 member B1): ISO PMID:22850819
- Stim1 (stromal interaction molecule 1): ISO PMID:22914293
- Stim2 (stromal interaction molecule 2): ISO PMID:22914293
- Syt1 (synaptotagmin 1): ISO PMID:11751925; ISO PMID:15534041
- Syt7 (synaptotagmin 7): ISO PMID:15534041
- Syt9 (synaptotagmin 9): ISO PMID:11751925; ISO PMID:18713958
- Tnnc1 (troponin C1, slow skeletal and cardiac type): ISO PMID:17964289
- Tpcn1 (two pore segment channel 1): ISO PMID:20018950
- Tpcn2 (two pore segment channel 2): ISO PMID:20018950

Further genes annotated to more specific terms (43):
Arrb1 Arrb2 Cacng2 Camk2a Camk2b Camk2g Camk2n1 Camk2n2 Casr Dlg1 Ednrb Flna Gria1 Grin1 Grin2a Grin2b Grk2 Grk3 Grk4 Hdac4 Hdac5 LOC101710111 Lrrc7 Nfatc2 Nfatc3
Nfatc4 Pln Ppm1e Ppm1f Ppp1cc Ppp2ca Ppp3ca Ppp3cb Ppp3cc Ppp3r1 Ppp3r2 Rcan1 Rgs12 Rgs2 Rgs4 Rgs5 Rhoa Syngap1
